# Multi-process regulation > UPR (Unfolded Protein Response) signalling > S1P/S2P-bZIP17/28 pathway > transcription factor protease (S2P)

Organism: Capsicum annuum
Source: MapMan bin assignment (PLAZA 5.0)

Genes assigned to this bin (2):
- CAN.G40.7
- CAN.G40.9

Identifier: 27.11.2.2
Parent bin: Multi-process regulation > UPR (Unfolded Protein Response) signalling > S1P/S2P-bZIP17/28 pathway
